Organism: Rhodococcus ruber BKS 20-38. Proteins placed by automatic annotation (unreviewed entries).

Sub-pathway: heme O from protoheme
Step 1 of 1: heme o synthase (EC 2.5.1.141). Genes: ctaB (G352_27124, M2YQ82)
  heme b + (2E,6E)-farnesyl diphosphate + H2O = Fe(II)-heme o + diphosphate [RHEA:28070]

Pathway: heme O biosynthesis (porphyrin-containing compound metabolism) in Rhodococcus ruber BKS 20-38.
